Organism: Fusarium napiforme. Proteins placed by automatic annotation (unreviewed entries).

Sub-pathway: thiamine diphosphate from thiamine
Step 1 of 1: thiamine diphosphokinase (EC 2.7.6.2). Genes: FNAPI_348 (A0A8H5K8Z3)
  thiamine + ATP = thiamine diphosphate + AMP + H(+) [RHEA:11576]

Sub-pathway: thiamine phosphate from 4-amino-2-methyl-5-diphosphomethylpyrimidine and 4-methyl-5-(2-phosphoethyl)-thiazole
Step 1 of 1: thiamine phosphate synthase (EC 2.5.1.3); hydroxyethylthiazole kinase (EC 2.7.1.50). Genes: FNAPI_10686 (A0A8H5IN81)
  2-[(2R,5Z)-2-carboxy-4-methylthiazol-5(2H)-ylidene]ethyl phosphate + 4-amino-2-methyl-5-(diphosphooxymethyl)pyrimidine + 2 H(+) = thiamine phosphate + CO2 + diphosphate [RHEA:47844]
  4-methyl-5-(2-phosphooxyethyl)-thiazole + 4-amino-2-methyl-5-(diphosphooxymethyl)pyrimidine + H(+) = thiamine phosphate + diphosphate [RHEA:22328]
  2-(2-carboxy-4-methylthiazol-5-yl)ethyl phosphate + 4-amino-2-methyl-5-(diphosphooxymethyl)pyrimidine + 2 H(+) = thiamine phosphate + CO2 + diphosphate [RHEA:47848]
  5-(2-hydroxyethyl)-4-methylthiazole + ATP = 4-methyl-5-(2-phosphooxyethyl)-thiazole + ADP + H(+) [RHEA:24212]

Not placed at a step:
Member. Genes: FNAPI_2511 (A0A8H5JZ04)
  N(6)-(pyridoxal phosphate)-L-lysyl-[4-amino-5-hydroxymethyl-2-methylpyrimidine phosphate synthase] + L-histidyl-[4-amino-5-hydroxymethyl-2-methylpyrimidine phosphate synthase] + 2 Fe(3+) + 4 H2O = L-lysyl-[4-amino-5-hydroxymethyl-2-methylpyrimidine phosphate synthase] + (2S)-2-amino-5-hydroxy-4-oxopentanoyl-[4-amino-5-hydroxymethyl-2-methylpyrimidine phosphate synthase] + 4-amino-2-methyl-5-(phosphooxymethyl)pyrimidine + 3-oxopropanoate + 2 Fe(2+) + 2 H(+) [RHEA:65756]

Pathway: thiamine diphosphate biosynthesis (cofactor biosynthesis) in Fusarium napiforme.
